Chloroalkane and chloroalkene degradation - Amycolatopsis keratiniphila
KEGG pathway aoi00625
Organism: Amycolatopsis keratiniphila (Prokaryotes > Bacteria > Actinomycetota > Amycolatopsis)
Derived from the reference map by orthology, which does not show that the pathway is active here.
Class: Metabolism > Xenobiotics biodegradation and metabolism

## Reactions
  1,2-Dichloroethane => 2-Chloroethanol. 1,2-Dichloroethane + H2O <=> 2-Chloroethanol + Hydrochloric acid (R05284, EC 3.8.1.5). Catalysed by haloalkane dehalogenase: dhaA (AORI_0188), dhaA (AORI_2120).
  Chloroacetaldehyde => Chloroacetic acid. Chloroacetaldehyde + NAD+ + H2O <=> Chloroacetic acid + NADH + H+ (R05286, EC 1.2.1.3). Catalysed by aldehyde dehydrogenase (NAD+): AORI_0884, AORI_4136, betB (AORI_4056).
  Chloroacetic acid => Glycolate. Chloroacetic acid + H2O <=> Glycolate + Hydrochloric acid (R05287, EC 3.8.1.2, 3.8.1.3). Catalysed by 2-haloacid dehalogenase: AORI_3452; haloacetate dehalogenase: AORI_7961, AORI_4968.
  trans-1,3-Dichloropropene => trans-3-Chloro-2-propene-1-ol. trans-1,3-Dichloropropene + H2O <=> trans-3-Chloro-2-propene-1-ol + Hydrochloric acid (R05367, EC 3.8.1.5). Catalysed by haloalkane dehalogenase: dhaA.
  trans-3-Chloro-2-propene-1-ol => trans-3-Chloroallyl aldehyde. trans-3-Chloro-2-propene-1-ol + NAD+ <=> trans-3-Chloroallyl aldehyde + NADH + H+ (R05233, EC 1.1.1.1). Catalysed by S-(hydroxymethyl)glutathione dehydrogenase / alcohol dehydrogenase: adh (AORI_4731); alcohol dehydrogenase, propanol-preferring: adhP (AORI_4640).
  trans-3-Chloroallyl aldehyde => trans-3-Chloroacrylic acid. trans-3-Chloroallyl aldehyde + H2O <=> trans-3-Chloroacrylic acid + 2 H+ (R05237, EC 1.2.1.3). Catalysed by aldehyde dehydrogenase (NAD+): AORI_0884, AORI_4136, betB.
  cis-1,3-Dichloropropene => cis-3-Chloro-2-propene-1-ol. cis-1,3-Dichloropropene + H2O <=> cis-3-Chloro-2-propene-1-ol + Hydrochloric acid (R05368, EC 3.8.1.5). Catalysed by haloalkane dehalogenase: dhaA.
  cis-3-Chloro-2-propene-1-ol => cis-3-Chloroallyl aldehyde. cis-3-Chloro-2-propene-1-ol + NAD+ <=> cis-3-Chloroallyl aldehyde + NADH + H+ (R05234, EC 1.1.1.1). Catalysed by S-(hydroxymethyl)glutathione dehydrogenase / alcohol dehydrogenase: adh; alcohol dehydrogenase, propanol-preferring: adhP.
  cis-3-Chloroallyl aldehyde => cis-3-Chloroacrylic acid. cis-3-Chloroallyl aldehyde + H2O <=> cis-3-Chloroacrylic acid + 2 H+ (R05238, EC 1.2.1.3). Catalysed by aldehyde dehydrogenase (NAD+): AORI_0884, AORI_4136, betB.
